One subsystem of EMBL GEMs Oceanobacillus senegalensis Marseille P3587, a genome-scale metabolic model of Oceanobacillus senegalensis Marseille P3587: 4 reactions and 4 genes.
The model file names no subsystems; reactions are grouped by the subsystem or pathway that their identifiers have in BiGG, VMH, KEGG or MetaCyc, so a group may be only a fragment of its pathway.

1. Beta-glucosidase, EC 3.2.1.74
   H2O + Cellobiose => 2 D-Glucose  (cytosol)
   Genes: WP_085991675.1

2. Beta-fructofuranosidase
   H2O + Alpha,alpha'-Trehalose 6-phosphate => D-Fructose + D-Glucose 6-phosphate  (cytosol)
   Genes: WP_085994123.1

3. Maltose 6  phosphate glucosidase, EC 3.2.1.122
   H2O + Maltose 6'-phosphate => D-Glucose 6-phosphate + D-Glucose  (cytosol)
   Genes: WP_085994123.1

4. Alpha glucosidase, EC 3.2.1.20
   H2O + Maltose => 2 D-Glucose  (cytosol)
   Genes: WP_085991059.1 or WP_085991325.1

Genes: WP_085991675.1, WP_085994123.1, WP_085991059.1, WP_085991325.1

Subsystem: Starch and sucrose metabolism